L-asparagine degradation III (mammalian) in Heterosigma akashiwo
Subsystem of 16bestgem Heterosigma akashiwo, a genome-scale metabolic model of Heterosigma akashiwo. It holds 3 reactions and 13 genes.

1. N4-(beta-N-Acetyl-D-glucosaminyl)-L-asparagine amidohydrolase (3.5.1.26-RXN)
   N4-(β-N-acetyl-D-glucosaminyl)-L-asparagine + H2O → H+ + N-acetyl-β-glucosaminylamine + L-aspartate  (cytosol)
   Genes: (H_akashiwo_Contig3283_4_1) or (H_akashiwo_Contig664_22_1 and H_akashiwo_Contig871_1_1 and H_akashiwo_Contig664_21_1)

2. L-Aspartate:2-oxoglutarate aminotransferase (ASPAMINOTRANS-RXN)
   L-aspartate + 2-oxoglutarate ⇌ oxaloacetate + L-glutamate  (cytosol)
   Genes: (H_akashiwo_Contig910_2_1 and H_akashiwo_Contig13_88_1) or (H_akashiwo_Contig1153_10_3) or (H_akashiwo_Contig4_72_1) or (H_akashiwo_Contig22_15_1) or (H_akashiwo_Contig911_4_1)

3. L-Asparagine amidohydrolase (ASPARAGHYD-RXN)
   L-asparagine + H2O → L-aspartate + ammonium  (cytosol)
   Genes: (H_akashiwo_Contig1657_2_1 and H_akashiwo_Contig1657_1_1) or (H_akashiwo_Contig664_22_1 and H_akashiwo_Contig871_1_1 and H_akashiwo_Contig664_21_1) or (H_akashiwo_Contig2440_1_1)